UMP biosynthesis via salvage pathway in Rhodonellum psychrophilum GCM71 = DSM 17998

Class: Pyrimidine metabolism. Proteins placed by automatic annotation (unreviewed entries).

Other members. Genes: P872_01825 (U5C6E5)
